Organism: Cardamine hirsuta
Source: MapMan bin assignment (PLAZA 5.0)

Genes assigned to this bin (5):
CARHR233820 CARHR236970 CARHR240830 CARHR270320 CARHR275370

MapMan bin: Cellular respiration > glycolysis > cytosolic glycolysis > phosphofructokinase activities > ATP-dependent phosphofructokinase
Identifier: 2.1.1.1.1
Parent bin: Cellular respiration > glycolysis > cytosolic glycolysis > phosphofructokinase activities
